ARNT2: predicted functional interactions
Reactome functional interaction network. Organism: Homo sapiens.

ARNT2 has a predicted functional interaction (classifier score) with EPAS1 (0.97), HIF1A (0.97), NPAS1 (0.91), NPAS2 (0.96), NPAS3 (0.91), SIM1 (0.97), SIM2 (0.94), TCF12 (0.89).